A KEGG organism pathway
Organism: Vibrio parahaemolyticus UCM-V493 (Prokaryotes > Bacteria > other Gammaproteobacteria > Vibrio)
Projected from a reference pathway through KEGG orthologs, so not all of it need apply to this organism.

## Reaction sequence 1
(1) GTP => 2,5-Diamino-6-(5-phospho-D-ribosylamino)pyrimidin-4(3H)-one. GTP + 4 H2O <=> Formate + 2,5-Diamino-6-(5-phospho-D-ribosylamino)pyrimidin-4(3H)-one + 2 Orthophosphate (R00425, EC 3.5.4.25). Catalysed by GTP cyclohydrolase II: VPUCM_1297, VPUCM_20006; 3,4-dihydroxy 2-butanone 4-phosphate synthase / GTP cyclohydrolase II: VPUCM_2541.
(2) 2,5-Diamino-6-(5-phospho-D-ribosylamino)pyrimidin-4(3H)-one => 5-Amino-6-(5'-phosphoribosylamino)uracil. 2,5-Diamino-6-(5-phospho-D-ribosylamino)pyrimidin-4(3H)-one + H2O <=> 5-Amino-6-(5'-phosphoribosylamino)uracil + Ammonia (R03459, EC 3.5.4.26). Catalysed by diaminohydroxyphosphoribosylaminopyrimidine deaminase / 5-amino-6-(5-phosphoribosylamino)uracil reductase: VPUCM_2543.
(3) 5-Amino-6-(5'-phosphoribosylamino)uracil => 5-Amino-6-(5'-phospho-D-ribitylamino)uracil. 5-Amino-6-(5'-phospho-D-ribitylamino)uracil + NADP+ <=> 5-Amino-6-(5'-phosphoribosylamino)uracil + NADPH + H+ (R03458, EC 1.1.1.193). Catalysed by diaminohydroxyphosphoribosylaminopyrimidine deaminase / 5-amino-6-(5-phosphoribosylamino)uracil reductase: VPUCM_2543.
(4) 5-Amino-6-(5'-phospho-D-ribitylamino)uracil => 5-Amino-6-(1-D-ribitylamino)uracil. 5-Amino-6-(5'-phospho-D-ribitylamino)uracil + H2O <=> 5-Amino-6-(1-D-ribitylamino)uracil + Orthophosphate (R07280, EC 3.1.3.104). Catalysed by FMN hydrolase / 5-amino-6-(5-phospho-D-ribitylamino)uracil phosphatase: VPUCM_3064.
(5) New starting compound: D-Ribulose 5-phosphate => L-3,4-Dihydroxybutan-2-one 4-phosphate. D-Ribulose 5-phosphate <=> L-3,4-Dihydroxybutan-2-one 4-phosphate + Formate (R07281, EC 4.1.99.12). Catalysed by 3,4-dihydroxy 2-butanone 4-phosphate synthase: VPUCM_20428; 3,4-dihydroxy 2-butanone 4-phosphate synthase / GTP cyclohydrolase II: VPUCM_2541.
(6) 5-Amino-6-(1-D-ribitylamino)uracil + L-3,4-Dihydroxybutan-2-one 4-phosphate => 6,7-Dimethyl-8-(D-ribityl)lumazine. 5-Amino-6-(1-D-ribitylamino)uracil + L-3,4-Dihydroxybutan-2-one 4-phosphate <=> 6,7-Dimethyl-8-(D-ribityl)lumazine + 2 H2O + Orthophosphate (R04457, EC 2.5.1.78). Catalysed by 6,7-dimethyl-8-ribityllumazine synthase: VPUCM_2540.
(7) 6,7-Dimethyl-8-(D-ribityl)lumazine => Riboflavin. 2 6,7-Dimethyl-8-(D-ribityl)lumazine <=> Riboflavin + 5-Amino-6-(1-D-ribitylamino)uracil (R00066, EC 2.5.1.9). Catalysed by riboflavin synthase: VPUCM_1523, VPUCM_2542.
(8) Riboflavin => FMN. ATP + Riboflavin <=> ADP + FMN (R00549, EC 2.7.1.26). Catalysed by riboflavin kinase / FMN adenylyltransferase: VPUCM_0521.
(9) FMN => FAD. ATP + FMN <=> Diphosphate + FAD (R00161, EC 2.7.7.2). Catalysed by riboflavin kinase / FMN adenylyltransferase: VPUCM_0521.

## Further reactions
  FMN => Riboflavin. FMN + H2O <=> Riboflavin + Orthophosphate (R00548, EC 3.1.3.102). Catalysed by FMN hydrolase / 5-amino-6-(5-phospho-D-ribitylamino)uracil phosphatase: VPUCM_3064.
  Riboflavin => Reduced riboflavin. Reduced riboflavin + NADP+ <=> Riboflavin + NADPH + H+ (R05707, EC 1.5.1.41). Catalysed by NAD(P)H-flavin reductase: VPUCM_3077.
  FMN => Reduced FMN. Reduced FMN + NAD+ <=> FMN + NADH + H+ (R05705, EC 1.5.1.41). Catalysed by NAD(P)H-flavin reductase: VPUCM_3077.
  Dimethylallyl phosphate + Reduced FMN => Prenylated FMNH2. Dimethylallyl phosphate + Reduced FMN <=> Prenylated FMNH2 + Orthophosphate (R11225, EC 2.5.1.129). Catalysed by flavin prenyltransferase: VPUCM_0338.
  FMN => Reduced FMN. Reduced FMN + NADP+ <=> FMN + NADPH + H+ (R05706, EC 1.5.1.38). Catalysed by FMN reductase (NADPH): VPUCM_21425.
  Riboflavin => Reduced riboflavin. Reduced riboflavin + NAD+ <=> Riboflavin + NADH + H+ (R09750, EC 1.5.1.41). Catalysed by NAD(P)H-flavin reductase: VPUCM_3077.
  Dimethylallyl diphosphate => Dimethylallyl phosphate. Dimethylallyl diphosphate + H2O <=> Dimethylallyl phosphate + Orthophosphate (R12896, EC 3.6.1.-). Catalysed by ADP-ribose diphosphatase: VPUCM_0421, VPUCM_20894.
  Prenol => Dimethylallyl phosphate. Prenol + ATP <=> Dimethylallyl phosphate + ADP (R12897, EC 2.7.1.-). Catalysed by hydroxyethylthiazole kinase: VPUCM_20126.

This pathway is Riboflavin metabolism - Vibrio parahaemolyticus UCM-V493.
KEGG pathway vph00740
Class: Metabolism > Metabolism of cofactors and vitamins

## Modules complete in this genome
  Riboflavin biosynthesis, plants and bacteria, GTP => riboflavin/FMN/FAD (M00125)
